MapMan bin: Coenzyme metabolism > lipoic acid biosynthesis
Species: Schrenkiella parvula
Database: MapMan bin assignment (PLAZA 5.0)
Identifier: 7.15
Parent bin: Coenzyme metabolism
Child terms with annotated genes: Coenzyme metabolism > lipoic acid biosynthesis > lipoate synthase (1); Coenzyme metabolism > lipoic acid biosynthesis > lipoyltransferase (4)

Coenzyme metabolism > lipoic acid biosynthesis > lipoate synthase (1):
- Sp3g34110

Coenzyme metabolism > lipoic acid biosynthesis > lipoyltransferase (4):
Sp1g03480, Sp1g34610, Sp4g14620, Sp7g28930
